Pyruvate oxidation in Pseudemcibacter aquimaris Y4

Genome GCF_028869115.1 (Alphaproteobacteria); 7 of 10 orthologous groups present.

- AcoB, Pyruvate/2-oxoglutarate/acetoin dehydrogenase complex, dehydrogenase (E1) component, beta subunit (COG0022; EC 1.2.4.1): KW060_RS06650 (WP_249035590.1, 462 aa)
- AceF, Pyruvate/2-oxoglutarate dehydrogenase complex, dihydrolipoamide acyltransferase (E2) component (COG0508; EC 2.3.1.12): KW060_RS06650 (WP_249035590.1, 462 aa), KW060_RS06655 (WP_249035591.1, 423 aa), KW060_RS14660 (WP_249036178.1, 405 aa)
- PorA, Pyruvate:ferredoxin oxidoreductase or related 2-oxoacid:ferredoxin oxidoreductase, alpha subunit (COG0674; EC 1.2.7.1): KW060_RS09395 (WP_249034562.1, 622 aa)
- PorB, Pyruvate:ferredoxin oxidoreductase or related 2-oxoacid:ferredoxin oxidoreductase, beta subunit (COG1013; EC 1.2.7.1): KW060_RS09390 (WP_249034561.1, 340 aa)
- PorG, Pyruvate:ferredoxin oxidoreductase or related 2-oxoacid:ferredoxin oxidoreductase, gamma subunit (COG1014; EC 1.2.7.1): KW060_RS03565 (WP_249034999.1, 1155 aa), KW060_RS09395 (WP_249034562.1, 622 aa), KW060_RS14135 (WP_249036048.1, 496 aa)
- AcoA, TPP-dependent pyruvate or acetoin dehydrogenase subunit alpha (COG1071; EC 1.2.4.1): KW060_RS06645 (WP_249035589.1, 348 aa)
- AceE, Pyruvate dehydrogenase complex, dehydrogenase (E1) component (COG2609; EC 1.2.4.1): KW060_RS14090 (WP_249036039.1, 776 aa)
Not found in this genome: PorD (COG1144), PflD (COG1882), PDC1 (COG3961)
